Pathway: Polycomb repressive complex - Scomber scombrus (Atlantic mackerel)
KEGG pathway ssco03083
Organism: Scomber scombrus (Atlantic mackerel) (Eukaryotes > Animals > Fishes > other Teleostei)
Derived from the reference map by orthology, which does not show that the pathway is active here.
Class: Genetic Information Processing > Chromosome

Genes
* skp1 (133994543): S-phase kinase-associated protein 1 [K03094]
* 133983528: casein kinase II subunit beta [K03115]
* csnk2b (133996523): casein kinase II subunit beta [K03115]
* max (133997645): Max protein [K04453]
* 134000728: Max protein [K04453]
* 133988096: CREB-binding protein-like [K04498; EC 2.3.1.48]
* ep300b (133999110): (RefSeq) histone acetyltransferase p300 isoform X1 [K04498; EC 2.3.1.48]
* crebbpa (133999520): (RefSeq) CREB-binding protein isoform X1 [K04498; EC 2.3.1.48]
* ep300a (134003013): (RefSeq) histone acetyltransferase p300 isoform X1 [K04498; EC 2.3.1.48]
* tfdp1a (133993144): transcription factor Dp-1 [K04683]
* hdac1 (133995997): (RefSeq) histone deacetylase 1 [K06067; EC 3.5.1.98]
* 133997154: histone deacetylase 2 [K06067; EC 3.5.1.98]
* 134000815: histone deacetylase 1 [K06067; EC 3.5.1.98]
* ube2d4 (133978971): (RefSeq) ubiquitin-conjugating enzyme E2 D4 [K06689; EC 2.3.2.23]
* 133985537: ubiquitin-conjugating enzyme E2 2-like isoform X1 [K06689; EC 2.3.2.23]
* ube2d2 (133986465): (RefSeq) ubiquitin-conjugating enzyme E2 D2 [K06689; EC 2.3.2.23]
* 133991739: ubiquitin-conjugating enzyme E2 D4-like [K06689; EC 2.3.2.23]
* 134000579: ubiquitin-conjugating enzyme E2 D2-like [K06689; EC 2.3.2.23]
* ube2d1b (134003445): (RefSeq) ubiquitin-conjugating enzyme E2 D1b [K06689; EC 2.3.2.23]
* bap1 (133977327): (RefSeq) ubiquitin carboxyl-terminal hydrolase BAP1 isoform X1 [K08588; EC 3.4.19.12]
* yy1b (133997294): (RefSeq) transcriptional repressor protein YY1b isoform X1 [K09201]
* yy1a (134000553): (RefSeq) transcriptional repressor protein YY1a [K09201]
* 133997700: transcription factor E2F6 [K09390]
* e2f6 (133997739): transcription factor E2F6 [K09390]
* foxk1 (133995023): forkhead box protein K [K09404]
* foxk2b (133999474): forkhead box protein K [K09404]
* foxk2a (134003098): forkhead box protein K [K09404]
* ogt.1 (133986251): (RefSeq) UDP-N-acetylglucosamine--peptide N-acetylglucosaminyltransferase 110 kDa subunit isoform X1 [K09667; EC 2.4.1.255]
* kdm2ba (133979165): (RefSeq) lysine (K)-specific demethylase 2Ba isoform X1 [K10276; EC 1.14.11.27]
* kdm2ab (133985452): (RefSeq) lysine-specific demethylase 2A isoform X1 [K10276; EC 1.14.11.27]
* kdm2aa (133988380): (RefSeq) lysine (K)-specific demethylase 2Aa isoform X1 [K10276; EC 1.14.11.27]
* kdm2bb (133994822): (RefSeq) lysine (K)-specific demethylase 2Bb isoform X1 [K10276; EC 1.14.11.27]
* rnf2 (133990548): (RefSeq) E3 ubiquitin-protein ligase RING2 isoform X1 [K10695; EC 2.3.2.27]
* 133996230: E3 ubiquitin-protein ligase RING2-A-like isoform X1 [K10695; EC 2.3.2.27]
* ezh2 (134002028): (RefSeq) histone-lysine N-methyltransferase EZH2 [K11430; EC 2.1.1.356]
* 133991781: E3 SUMO-protein ligase CBX4 [K11452; EC 2.3.2.-]
* cbx4 (133999914): E3 SUMO-protein ligase CBX4 [K11452; EC 2.3.2.-]
* cbx7a (133999708): chromobox protein 7 [K11454]
* cbx7b (134003832): chromobox protein 7 [K11454]
* cbx8b (133998558): chromobox protein 8 [K11455]
* cbx8a (133999327): chromobox protein 8 [K11455]
* phc1 (133982905): polyhomeotic-like protein 1 [K11456]
* 133996474: polyhomeotic-like protein 1 [K11456]
* phc2b (133977879): polyhomeotic-like protein 2 [K11457]
* 133988307: polyhomeotic-like protein 2 [K11457]
* bmi1a (134002195): polycomb group RING finger protein 4 [K11459]
* 133984052: polycomb protein SCMH1 [K11461]
* eed (133976353): polycomb protein EED [K11462]
* suz12b (133992987): polycomb protein SUZ12 [K11463]
* 133999597: polycomb protein SUZ12 [K11463]
* scml2 (133984850): sex comb on midleg-like protein 2 [K11465]
* 133985162: sex comb on midleg-like protein 2 [K11465]
* phf1 (133983642): PHD finger protein 1 [K11467]
* 133981768: YY1-associated factor 2 [K11468]
* yaf2 (134004482): YY1-associated factor 2 [K11468]
* rybpb (133977450): RING1 and YY1-binding protein [K11469]
* pcgf6 (133991835): polycomb group RING finger protein 6 [K11470]
* asxl1 (133988293): additional sex combs-like protein [K11471]
* jarid2b (133996048): protein Jumonji [K11478]
* aurkb (133985802): (RefSeq) aurora kinase B [K11479; EC 2.7.11.1]
* mtf2 (133990886): metal regulatory transcription factor 2 [K11485]
* phf19 (133978613): PHD finger protein 19 [K11486]
* 133986001: polycomb group RING finger protein 3 [K11488]
* 133992118: polycomb group RING finger protein 5 [K11489]
* cbx3b (133983303): chromobox protein 3 [K11586]
* 133995995: chromobox protein 3 [K11586]
* dcaf7 (134000182): DDB1- and CUL4-associated factor 7 [K11805]
* usp7 (133999094): (RefSeq) ubiquitin carboxyl-terminal hydrolase 7 isoform X1 [K11838; EC 3.4.19.12]
* usp16 (133980885): (RefSeq) ubiquitin carboxyl-terminal hydrolase 16 [K11844; EC 3.4.19.12]
* usp45 (133983345): (RefSeq) ubiquitin carboxyl-terminal hydrolase 45 isoform X1 [K11844; EC 3.4.19.12]
* tex10 (133983168): pre-rRNA-processing protein IPI1 [K14827]
* hcfc1b (133987736): (RefSeq) host cell factor 1b [K14966]
* hcfc1a (134005600): (RefSeq) host cell factor 1a [K14966]
* ezh1 (133999091): (RefSeq) histone-lysine N-methyltransferase EZH1 isoform X1 [K17451; EC 2.1.1.356]
* 133982570: zinc finger protein AEBP2 [K17452]
* aebp2 (134004456): zinc finger protein AEBP2 [K17452]
* auts2a (133993744): autism susceptibility gene 2 protein [K23214]
* 133976535: methyl-CpG-binding domain protein 5 [K23219]
* magl (133997209): MAX gene-associated protein [K23399]
* bcorl1 (133985832): (RefSeq) BCL-6 corepressor-like protein 1 [K26199]
* fbrsl1 (133979759): fibrosin-1-like protein [K26254]
* lcor (133986869): ligand-dependent corepressor [K26260]
* mbd6 (133987594): methyl-CpG-binding domain protein 6 [K26585]
